Path2Models BMID000000141432: Taurine and hypotaurine metabolism
Organism: Cyanidioschyzon merolae strain 10D
5 reactions and 7 genes.
The model assigns no subsystems; reactions are grouped by the KEGG pathway of their KEGG reaction, so a group may be only a fragment of its pathway. Arrows are two-way because the pipeline did not curate directions.

- H2O + NAD(+) + L-glutamate <-> H(+) + NADH(2-) + NH4(+) + 2-oxoglutarate in the intracellular. L-glutamate:NAD+ oxidoreductase (deaminating) (EC 1.4.1.2, 1.4.1.3, 1.4.1.4), encoded by CYME_CML049C [CML049C] or CYME_CMM119C [CMM119C].
- H2O + L-alanine zwitterion + NAD(+) <-> H(+) + NADH(2-) + NH4(+) + pyruvate in the intracellular. L-Alanine:NAD+ oxidoreductase (deaminating) (EC 1.4.1.1), encoded by CYME_CMM066C [CMM066C] or CYME_CMS429C [CMS429C].
- H(+) + L-cysteate(1-) <-> CO(2) + taurine in the intracellular. 3-Sulfo-L-alanine carboxy-lyase (taurine-forming) (EC 4.1.1.-, 4.1.1.15, 4.1.1.29), encoded by CYME_CMF072C [CMF072C].
- H(+) + 3-sulfino-L-alanine <-> CO(2) + hypotaurine zwitterion in the intracellular. 3-Sulfino-L-alanine carboxy-lyase (EC 4.1.1.15, 4.1.1.29), encoded by CYME_CMF072C [CMF072C].
- taurine + (5-L-Glutamyl)-peptide <-> a peptide + 5-Glutamyl-taurine in the intracellular. (5-L-glutamyl)-peptide:taurine 5-glutamyltransferase (EC 2.3.2.2), encoded by CYME_CMM265C [CMM265C] or CYME_CMQ101C [CMQ101C].

Genes: CYME_CML049C, CYME_CMM119C, CYME_CMF072C, CYME_CMM265C, CYME_CMQ101C, CYME_CMM066C, CYME_CMS429C